Ergosterol biosynthesis in Zygosaccharomyces rouxii

Class: Steroid metabolism. Proteins placed by automatic annotation (unreviewed entries).

Sub-pathway: ergosterol from zymosterol
Step 1 of 5: sterol 24-C-methyltransferase (EC 2.1.1.41). Genes: ZYRO0D12606g (C5DW78)
  zymosterol + S-adenosyl-L-methionine = fecosterol + S-adenosyl-L-homocysteine + H(+) [RHEA:21128]

Not placed at a step:
Other members. Genes: ZYRO0C05434g (C5DT47)
